Biotin biosynthesis in Pontibacter virosus

Class: Cofactor biosynthesis. Proteins placed by automatic annotation (unreviewed entries).

Sub-pathway: 7,8-diaminononanoate from 8-amino-7-oxononanoate (SAM route)
Step 1 of 1: adenosylmethionine--8-amino-7-oxononanoate transaminase (EC 2.6.1.62). Genes: bioA (C8E01_11436, A0A2U1ARA2)
  (8S)-8-amino-7-oxononanoate + S-adenosyl-L-methionine = S-adenosyl-4-methylsulfanyl-2-oxobutanoate + (7R,8S)-7,8-diammoniononanoate [RHEA:16861]

Sub-pathway: biotin from 7,8-diaminononanoate
Step 1 of 2: dethiobiotin synthase (EC 6.3.3.3). Genes: bioD (C8E01_11435, A0A2U1AR55)
  (7R,8S)-7,8-diammoniononanoate + CO2 + ATP = (4R,5S)-dethiobiotin + ADP + phosphate + 3 H(+) [RHEA:15805]
  (7R,8S)-8-amino-7-(carboxyamino)nonanoate + ATP = (4R,5S)-dethiobiotin + ADP + phosphate + H(+) [RHEA:63684]
Step 2 of 2: biotin synthase (EC 2.8.1.6). Genes: bioB (C8E01_11433, A0A2U1AR50)
  (4R,5S)-dethiobiotin + (sulfur carrier)-SH + 2 reduced [2Fe-2S]-[ferredoxin] + 2 S-adenosyl-L-methionine = (sulfur carrier)-H + biotin + 2 5'-deoxyadenosine + 2 L-methionine + 2 oxidized [2Fe-2S]-[ferredoxin] [RHEA:22060]
